# N-Glycan biosynthesis - Onychostoma macrolepis
KEGG pathway omc00510
Organism: Onychostoma macrolepis (Eukaryotes > Animals > Fishes > Cypriniformes)
Derived from the reference map by orthology, which does not show that the pathway is active here.
Class: Metabolism > Glycan biosynthesis and metabolism

N-glycans or asparagine-linked glycans are major constituents of glycoproteins in eukaryotes. N-glycans are covalently attached to asparagine with the consensus sequence of Asn-X-Ser/Thr by an N-glycosidic bond, GlcNAc b1- Asn. Biosynthesis of N-glycans begins on the cytoplasmic face of the ER membrane with the transferase reaction of UDP-GlcNAc and the lipid-like precursor P-Dol (dolichol phosphate) to generate GlcNAc a1- PP-Dol. After sequential addition of monosaccharides by ALG glycosyltransferases, the N-glycan precursor is attached by the OST (oligosaccharyltransferase) complex to the polypeptide chain that is being synthesized and translocated through the ER membrane. The protein-bound N-glycan precursor is subsequently trimmed, extended, and modified in the ER and Golgi by a complex series of reactions catalyzed by membrane-bound glycosidases and glycosyltransferases. N-glycans thus synthesized are classified into three types: high-mannose type, complex type, and hybrid type. Defects in N-glycan biosynthesis lead to a variety of human diseases known as congenital disorders of glycosylation.

N-glycan precursor biosynthesis (module M00055, complete in this genome):
(1) Dolichyl phosphate => N-Acetyl-D-glucosaminyldiphosphodolichol. UDP-N-acetyl-alpha-D-glucosamine + Dolichyl phosphate <=> UMP + N-Acetyl-D-glucosaminyldiphosphodolichol (R05969, EC 2.7.8.15). Catalysed by UDP-N-acetylglucosamine--dolichyl-phosphate N-acetylglucosaminephosphotransferase: dpagt1 (131540172).
(2) N-Acetyl-D-glucosaminyldiphosphodolichol => N,N'-Chitobiosyldiphosphodolichol. UDP-N-acetyl-D-glucosamine + N-Acetyl-D-glucosaminyldiphosphodolichol <=> UDP + N,N'-Chitobiosyldiphosphodolichol (R05970, EC 2.4.1.141). Catalysed by beta-1,4-N-acetylglucosaminyltransferase: zgc:92907 (131553606), alg13 (131529382); beta-1,4-N-acetylglucosaminyltransferase: alg14 (131533273).
(3) N,N'-Chitobiosyldiphosphodolichol => (GlcNAc)2 (Man)1 (PP-Dol)1. GDP-D-mannose + N,N'-Chitobiosyldiphosphodolichol <=> GDP + G00003 (R05972, EC 2.4.1.142). Catalysed by beta-1,4-mannosyltransferase: alg1 (131537850).
(4) (GlcNAc)2 (Man)1 (PP-Dol)1 => (GlcNAc)2 (Man)2 (PP-Dol)1. GDP-D-mannose + G00003 <=> GDP + G00004 (R05973, EC 2.4.1.132). Catalysed by alpha-1,3/alpha-1,6-mannosyltransferase: alg2 (131522491).
(5) (GlcNAc)2 (Man)2 (PP-Dol)1 => (GlcNAc)2 (Man)3 (PP-Dol)1. GDP-D-mannose + G00004 <=> GDP + G00005 (R06238, EC 2.4.1.257). Catalysed by alpha-1,3/alpha-1,6-mannosyltransferase: alg2.
(6) (GlcNAc)2 (Man)3 (PP-Dol)1 => (GlcNAc)2 (Man)4 (PP-Dol)1. G00005 + GDP-D-mannose <=> G10526 + GDP (R06127, EC 2.4.1.131). Catalysed by alpha-1,2-mannosyltransferase: alg11 (131522980).
(7) (GlcNAc)2 (Man)4 (PP-Dol)1 => (GlcNAc)2 (Man)5 (PP-Dol)1. G10526 + GDP-D-mannose <=> G00006 + GDP (R06128, EC 2.4.1.131). Catalysed by alpha-1,2-mannosyltransferase: alg11.
(8) (GlcNAc)2 (Man)5 (PP-Dol)1 => (GlcNAc)2 (Man)6 (PP-Dol)1. Dolichyl phosphate D-mannose + G00006 <=> Dolichyl phosphate + G10595 (R06258, EC 2.4.1.258). Catalysed by alpha-1,3-mannosyltransferase: alg3 (131522783).
(9) (GlcNAc)2 (Man)6 (PP-Dol)1 => (GlcNAc)2 (Man)7 (PP-Dol)1. Dolichyl phosphate D-mannose + G10595 <=> Dolichyl phosphate + G10596 (R06259, EC 2.4.1.259). Catalysed by alpha-1,2-mannosyltransferase: alg9 (131540514).
(10) (GlcNAc)2 (Man)7 (PP-Dol)1 => (GlcNAc)2 (Man)8 (PP-Dol)1. Dolichyl phosphate D-mannose + G10596 <=> Dolichyl phosphate + G10597 (R06260, EC 2.4.1.260). Catalysed by alpha-1,6-mannosyltransferase: alg12 (131539026).
(11) (GlcNAc)2 (Man)8 (PP-Dol)1 => (GlcNAc)2 (Man)9 (PP-Dol)1. Dolichyl phosphate D-mannose + G10597 <=> Dolichyl phosphate + G00007 (R06261, EC 2.4.1.261). Catalysed by alpha-1,2-mannosyltransferase: alg9.
(12) From the substrate of step 1: Dolichyl phosphate => Dolichyl beta-D-glucosyl phosphate. UDP-glucose + Dolichyl phosphate <=> UDP + Dolichyl beta-D-glucosyl phosphate (R01005, EC 2.4.1.117). Catalysed by dolichyl-phosphate beta-glucosyltransferase: alg5 (131548631).
(13) Dolichyl beta-D-glucosyl phosphate + (GlcNAc)2 (Man)9 (PP-Dol)1 => (Glc)1 (GlcNAc)2 (Man)9 (PP-Dol)1. Dolichyl D-glucosyl phosphate + G00007 <=> Dolichyl phosphate + G10598 (R06262, EC 2.4.1.267). Catalysed by alpha-1,3-glucosyltransferase: alg6 (131542436).
(14) (Glc)1 (GlcNAc)2 (Man)9 (PP-Dol)1 => (Glc)2 (GlcNAc)2 (Man)9 (PP-Dol)1. Dolichyl D-glucosyl phosphate + G10598 <=> Dolichyl phosphate + G10599 (R06263, EC 2.4.1.265). Catalysed by alpha-1,3-glucosyltransferase: alg8 (131529529).
(15) (Glc)2 (GlcNAc)2 (Man)9 (PP-Dol)1 => (Glc)3 (GlcNAc)2 (Man)9 (PP-Dol)1. Dolichyl D-glucosyl phosphate + G10599 <=> Dolichyl phosphate + G00008 (R06264, EC 2.4.1.256). Catalysed by alpha-1,2-glucosyltransferase: alg10 (131538307).

N-glycan biosynthesis, complex type (module M00075, complete in this genome):
(1) (GlcNAc)3 (Man)5 (Asn)1 => (GlcNAc)3 (Man)3 (Asn)1. G00013 + 2 H2O <=> G00014 + 2 alpha-D-Mannose (R05984, EC 3.2.1.114). Catalysed by alpha-mannosidase II: man2a1 (131540636), man2a2 (131534202).
(2) (GlcNAc)3 (Man)3 (Asn)1 => (GlcNAc)4 (Man)3 (Asn)1. UDP-N-acetyl-D-glucosamine + G00014 <=> UDP + G00015 (R05985, EC 2.4.1.143). Catalysed by alpha-1,6-mannosyl-glycoprotein beta-1,2-N-acetylglucosaminyltransferase: si:ch73-91k6.2 (131527027), mgat2 (131527564).
(3) (GlcNAc)4 (Man)3 (Asn)1 => (GlcNAc)5 (Man)3 (Asn)1. UDP-N-acetyl-D-glucosamine + G00015 <=> UDP + G00019 (R05986, EC 2.4.1.144). Catalysed by beta-1,4-mannosyl-glycoprotein beta-1,4-N-acetylglucosaminyltransferase: mgat3b (131542218), mgat3a (131537680).
(4) From the product of step 2: (GlcNAc)4 (Man)3 (Asn)1 => (GlcNAc)5 (Man)3 (Asn)1. UDP-N-acetyl-D-glucosamine + G00015 <=> UDP + G00020 (R05987, EC 2.4.1.145). Catalysed by alpha-1,3-mannosylglycoprotein beta-1,4-N-acetylglucosaminyltransferase A/B: mgat4b (131553475), mgat4a (131546779), zgc:154054 (131553720).
(5) (GlcNAc)5 (Man)3 (Asn)1 => (GlcNAc)6 (Man)3 (Asn)1. UDP-N-acetyl-D-glucosamine + G00020 <=> UDP + G00021 (R05991, EC 2.4.1.155). Catalysed by alpha-1,3(6)-mannosylglycoprotein beta-1,6-N-acetyl-glucosaminyltransferase: mgat5 (131530321); mannosyl alpha-1,6-glycoprotein beta-1,6-N-acetyl-glucosaminyltransferase, isozyme B: 131533819.
(6) (GlcNAc)6 (Man)3 (Asn)1 => (GlcNAc)7 (Man)3 (Asn)1. UDP-N-acetyl-D-glucosamine + G00021 <=> UDP + G00022 (R05992, EC 2.4.1.201). Catalysed by alpha-1,3-mannosylglycoprotein beta-1,4-N-acetylglucosaminyltransferase C: zgc:101663 (131532583), mgat4c (131524479).
(7) From the product of step 2: (GlcNAc)4 (Man)3 (Asn)1 => Core fucose. GDP-L-fucose + G00015 <=> GDP + Core fucose (R05988, EC 2.4.1.68). Catalysed by glycoprotein 6-alpha-L-fucosyltransferase: fut8a (131523000), fut8b (131526835).
(8) Core fucose => (Gal)2 (GlcNAc)4 (LFuc)1 (Man)3 (Asn)1. 2 UDP-D-galactose + Core fucose <=> 2 UDP + G00017 (R05989, EC 2.4.1.38). Catalysed by beta-1,4-galactosyltransferase 1: b4galt1 (131548760), b4galt1l (131553294); beta-1,4-galactosyltransferase 2: b4galt2 (131521286); beta-1,4-galactosyltransferase 3: b4galt3 (131532058), si:dkey-199f5.8 (131521700).
(9) (Gal)2 (GlcNAc)4 (LFuc)1 (Man)3 (Asn)1 => DS 3. 2 CMP-N-acetylneuraminate + G00017 <=> 2 CMP + DS 3 (R05990, EC 2.4.3.1). Catalysed by beta-galactoside alpha-2,6-sialyltransferase (sialyltransferase 1): st6gal1 (131528296).

N-glycan precursor trimming (module M00073, complete in this genome):
(1) (Glc)3 (GlcNAc)2 (Man)9 (Asn)1 => (Glc)2 (GlcNAc)2 (Man)9 (Asn)1. H2O + G00009 <=> beta-D-Glucose + G00171 (R05979, EC 3.2.1.106). Catalysed by mannosyl-oligosaccharide glucosidase: mogs (131548235).
(2) (Glc)2 (GlcNAc)2 (Man)9 (Asn)1 => (Glc)1 (GlcNAc)2 (Man)9 (Asn)1. H2O + G00171 <=> D-Glucose + G00010 (R05980, EC 3.2.1.207). Catalysed by mannosyl-oligosaccharide alpha-1,3-glucosidase: ganabb (131553183), ganaba (131540213).
(3) (Glc)1 (GlcNAc)2 (Man)9 (Asn)1 => (GlcNAc)2 (Man)9 (Asn)1. H2O + G00010 <=> D-Glucose + G00011 (R05981, EC 3.2.1.207). Catalysed by mannosyl-oligosaccharide alpha-1,3-glucosidase: ganabb, ganaba.
(4) (GlcNAc)2 (Man)9 (Asn)1 => (GlcNAc)2 (Man)8 (Asn)1. H2O + G00011 <=> D-Mannose + G10694 (R06722, EC 3.2.1.209). Catalysed by endoplasmic reticulum Man9GlcNAc2 1,2-alpha-mannosidase: man1b1b (131540666), man1b1a (131529058).
(5) (GlcNAc)2 (Man)8 (Asn)1 => (GlcNAc)2 (Man)5 (Asn)1. G10694 + 3 H2O <=> G00012 + 3 D-Mannose (R12479, EC 3.2.1.113). Catalysed by mannosyl-oligosaccharide alpha-1,2-mannosidase: man1a1 (131526886), 131521600, man1a2 (131546742).

Further reactions:
  (Glc)3 (GlcNAc)2 (Man)9 (PP-Dol)1 + Protein asparagine => Dolichyl diphosphate + (Glc)3 (GlcNAc)2 (Man)9 (Asn)1. Protein asparagine + G00008 <=> Dolichyl diphosphate + G00009 (R05976, EC 2.4.99.18). Catalysed by dolichyl-diphosphooligosaccharide---protein glycosyltransferase: stt3a (131548732), 131526124, stt3b (131521220); dolichyl-diphosphooligosaccharide---protein glycosyltransferase subunit 1 (ribophorin I): rpn1 (131549303); dolichyl-diphosphooligosaccharide---protein glycosyltransferase subunit 2 (ribophorin II): rpn2 (131549410); dolichyl-diphosphooligosaccharide---protein glycosyltransferase subunit DAD1/OST2: 131532622, dad1 (131528988); dolichyl-diphosphooligosaccharide---protein glycosyltransferase subunit DDOST/WBP1: ddost (131532089); dolichyl-diphosphooligosaccharide---protein glycosyltransferase subunit MAGT1/TUSC3: tusc3 (131546289), magt1 (131553886); oligosaccharyltransferase complex subunit OSTC: ostc (131543607); transmembrane protein 258: tmem258 (131534693).
  Dolichol => Dolichyl phosphate. CTP + Dolichol <=> CDP + Dolichyl phosphate (R01018, EC 2.7.1.108). Catalysed by dolichol kinase: dolk (131528854).
  GDP-mannose + Dolichyl phosphate => Dolichyl phosphate D-mannose. GDP-mannose + Dolichyl phosphate <=> GDP + Dolichyl phosphate D-mannose (R01009, EC 2.4.1.83). Catalysed by dolichol-phosphate mannosyltransferase: dpm1 (131532468); dolichol phosphate-mannose biosynthesis regulatory protein: dpm2 (131540888); dolichol-phosphate mannosyltransferase subunit 3: dpm3 (131526157).
  (GlcNAc)2 (Man)5 (Asn)1 => (GlcNAc)3 (Man)5 (Asn)1. UDP-N-acetyl-D-glucosamine + G00012 <=> UDP + G00013 (R05983, EC 2.4.1.101). Catalysed by alpha-1,3-mannosyl-glycoprotein beta-1,2-N-acetylglucosaminyltransferase: mgat1b (131526158), mgat1a (131521006).
  Dolichyl diphosphate => Dolichyl phosphate. Dolichyl diphosphate + H2O <=> Dolichyl phosphate + Orthophosphate (R01004, EC 3.6.1.43). Catalysed by dolichyldiphosphatase: dolpp1 (131529384).
  Polyprenol => Dolichol. Dolichol + NADP+ <=> Polyprenol + NADPH + H+ (R12299, EC 1.3.1.94). Catalysed by 3-oxo-5-alpha-steroid 4-dehydrogenase 3 / polyprenol reductase: srd5a3 (131527286).
  ditrans,polycis-Polyprenal => Dolichal. Dolichal + NADP+ <=> ditrans,polycis-Polyprenal + NADPH + H+ (R13444, EC 1.3.1.94). Catalysed by 3-oxo-5-alpha-steroid 4-dehydrogenase 3 / polyprenol reductase: srd5a3.

Interactions and regulation (reference wiring, genes placed by orthology):
  man1b1b/man1b1a is linked to man1a1/man1a2/131521600 [MAN1A_C] (relation type not given).
  man1a1/man1a2/131521600 [MAN1A_C] is linked to mgat1b/mgat1a (relation type not given).

Other genes on the map:
  st6gal2b (131542822): beta-galactoside alpha-2,6-sialyltransferase 2b isoform X1 [K00779; EC 2.4.3.1]
  st6gal2a (131546861): beta-galactoside alpha-2,6-sialyltransferase 2 [K00779; EC 2.4.3.1]

Compounds on the reference map, across all species:
GDP-mannose; Dolichyl phosphate; Dolichol; Dolichyl diphosphate; Dolichyl beta-D-glucosyl phosphate; Protein asparagine; Dolichyl phosphate D-mannose; Polyprenol; N-Acetyl-D-glucosaminyldiphosphodolichol; N,N'-Chitobiosyldiphosphodolichol; (GlcNAc)2 (Man)1 (PP-Dol)1; (GlcNAc)2 (Man)2 (PP-Dol)1; (GlcNAc)2 (Man)3 (PP-Dol)1; (GlcNAc)2 (Man)5 (PP-Dol)1; (GlcNAc)2 (Man)9 (PP-Dol)1; (Glc)3 (GlcNAc)2 (Man)9 (PP-Dol)1; (Glc)3 (GlcNAc)2 (Man)9 (Asn)1; (Glc)1 (GlcNAc)2 (Man)9 (Asn)1; (GlcNAc)2 (Man)9 (Asn)1; (GlcNAc)2 (Man)5 (Asn)1; (GlcNAc)3 (Man)5 (Asn)1; (GlcNAc)3 (Man)3 (Asn)1; (GlcNAc)4 (Man)3 (Asn)1; Core fucose; (Gal)2 (GlcNAc)4 (LFuc)1 (Man)3 (Asn)1; DS 3; (GlcNAc)5 (Man)3 (Asn)1; (GlcNAc)5 (Man)3 (Asn)1; (GlcNAc)6 (Man)3 (Asn)1; (GlcNAc)7 (Man)3 (Asn)1; (Glc)2 (GlcNAc)2 (Man)9 (Asn)1; (GlcNAc)2 (Man)4 (PP-Dol)1; (GlcNAc)2 (Man)6 (PP-Dol)1; (GlcNAc)2 (Man)7 (PP-Dol)1; (GlcNAc)2 (Man)8 (PP-Dol)1; (Glc)1 (GlcNAc)2 (Man)9 (PP-Dol)1; (Glc)2 (GlcNAc)2 (Man)9 (PP-Dol)1; (GlcNAc)2 (Man)8 (Asn)1

Modules complete in this genome:
  N-glycan precursor biosynthesis (M00055)
  N-glycosylation by oligosaccharyltransferase (M00072)
  N-glycan precursor trimming (M00073)
  N-glycan biosynthesis, complex type (M00075)

Related pathways:
  Fructose and mannose metabolism; Other glycan degradation; Various types of N-glycan biosynthesis; Mannose type O-glycan biosynthesis; Amino sugar and nucleotide sugar metabolism; Glycosaminoglycan biosynthesis - keratan sulfate; Glycosylphosphatidylinositol (GPI)-anchor biosynthesis; Terpenoid backbone biosynthesis
